One subsystem of AGORA2 Bacillus cereus FORC 005, a genome-scale metabolic model of Bacillus cereus FORC 005, version 2.01: 127 reactions and 21 genes (part 1 of 2).

- 2-methylpropionyl-ACP,isobutyryl-ACP + proton + Malonyl-[acyl-carrier protein] => 4-methyl-3-oxo-pentanoyl-ACP + acyl carrier protein + Carbon dioxide in the cytosol. 2-methylpropionyl-ACPmalonyl-[acyl-carrier-protein] C-acyltransferase (decarboxylating) (EC 2.3.1.41), encoded by Bacillus_cereus_FORC_005__.RAST.CDS.1107 and Bacillus_cereus_FORC_005__.RAST.CDS.1108. MetaNetX MNXR47568.
- 4-methyl-3-oxo-pentanoyl-ACP + proton + Nicotinamide adenine dinucleotide phosphate - reduced <=> 4-methyl-3-hydroxy-pentanoyl-ACP + Nicotinamide adenine dinucleotide phosphate in the cytosol. 4-methyl-3-oxo-pentanoyl-ACPNADP+ oxidoreductase (EC 1.1.1.100), encoded by Bacillus_cereus_FORC_005__.RAST.CDS.976 or Bacillus_cereus_FORC_005__.RAST.CDS.1913 or Bacillus_cereus_FORC_005__.RAST.CDS.3987 or Bacillus_cereus_FORC_005__.RAST.CDS.4589 or Bacillus_cereus_FORC_005__.RAST.CDS.3818 or Bacillus_cereus_FORC_005__.RAST.CDS.2414 or Bacillus_cereus_FORC_005__.RAST.CDS.3518. MetaNetX MNXR27684.
- 3-methylbutanoyl-ACP,isovaleryl-ACP + proton + Malonyl-[acyl-carrier protein] => 5-methyl-3-oxo-hexanoyl-ACP + acyl carrier protein + Carbon dioxide in the cytosol. 3-methylbutanoyl-ACPmalonyl-[acyl-carrier-protein] C-acyltransferase (decarboxylating) (EC 2.3.1.41), encoded by Bacillus_cereus_FORC_005__.RAST.CDS.1107 and Bacillus_cereus_FORC_005__.RAST.CDS.1108. MetaNetX MNXR47561.
- 5-methyl-3-oxo-hexanoyl-ACP + proton + Nicotinamide adenine dinucleotide phosphate - reduced <=> 5-methyl-3-hydroxy-hexanoyl-ACP + Nicotinamide adenine dinucleotide phosphate in the cytosol. 5-methyl-3-oxo-hexanoyl-ACPNADP+ oxidoreductase (EC 1.1.1.100), encoded by Bacillus_cereus_FORC_005__.RAST.CDS.976 or Bacillus_cereus_FORC_005__.RAST.CDS.1913 or Bacillus_cereus_FORC_005__.RAST.CDS.3987 or Bacillus_cereus_FORC_005__.RAST.CDS.4589 or Bacillus_cereus_FORC_005__.RAST.CDS.3818 or Bacillus_cereus_FORC_005__.RAST.CDS.3518 or Bacillus_cereus_FORC_005__.RAST.CDS.2414. MetaNetX MNXR27659.
- 5-methyl-3-hydroxy-hexanoyl-ACP => 5-methyl-trans-hex-2-enoyl-ACP + Water in the cytosol. 5-methyl-3-hydroxy-hexanoyl-ACP hydro-lyase (EC 4.2.1.59), no gene assigned. MetaNetX MNXR27660.
- 5-methyl-trans-hex-2-enoyl-ACP + proton + Nicotinamide adenine dinucleotide - reduced => 5-methyl-hexanoyl-ACP + Nicotinamide adenine dinucleotide in the cytosol. 5-methyl-trans-hex-2-enoyl-ACPNAD+ oxidoreductase (A-specific) (EC 1.3.1.9), encoded by Bacillus_cereus_FORC_005__.RAST.CDS.1151. MetaNetX MNXR27713.
- 5-methyl-hexanoyl-ACP + proton + Malonyl-[acyl-carrier protein] => 7-methyl-3-oxo-octanoyl-ACP + acyl carrier protein + Carbon dioxide in the cytosol. 5-methyl-hexanoyl-ACPmalonyl-[acyl-carrier-protein] C-acyltransferase (decarboxylating) (EC 2.3.1.41), encoded by Bacillus_cereus_FORC_005__.RAST.CDS.1108 and Bacillus_cereus_FORC_005__.RAST.CDS.1107. MetaNetX MNXR47562.
- 7-methyl-3-oxo-octanoyl-ACP + proton + Nicotinamide adenine dinucleotide phosphate - reduced <=> 7-methyl-3-hydroxy-octanoyl-ACP + Nicotinamide adenine dinucleotide phosphate in the cytosol. 7-methyl-3-oxo-octanoyl-ACPNADP+ oxidoreductase (EC 1.1.1.100), encoded by Bacillus_cereus_FORC_005__.RAST.CDS.3987 or Bacillus_cereus_FORC_005__.RAST.CDS.4589 or Bacillus_cereus_FORC_005__.RAST.CDS.3518 or Bacillus_cereus_FORC_005__.RAST.CDS.3818 or Bacillus_cereus_FORC_005__.RAST.CDS.2414 or Bacillus_cereus_FORC_005__.RAST.CDS.1913 or Bacillus_cereus_FORC_005__.RAST.CDS.976. MetaNetX MNXR27663.
- 7-methyl-3-hydroxy-octanoyl-ACP => 7-methyl-trans-oct-2-enoyl-ACP + Water in the cytosol. 7-methyl-3-hydroxy-octanoyl-ACP hydro-lyase (EC 4.2.1.59), no gene assigned. MetaNetX MNXR27664.
- 7-methyl-trans-oct-2-enoyl-ACP + proton + Nicotinamide adenine dinucleotide - reduced => 7-methyl-octanoyl-ACP + Nicotinamide adenine dinucleotide in the cytosol. 7-methyl-trans-oct-2-enoyl-ACPNAD+ oxidoreductase (A-specific) (EC 1.3.1.9), encoded by Bacillus_cereus_FORC_005__.RAST.CDS.1151. MetaNetX MNXR27714.
- 7-methyl-octanoyl-ACP + proton + Malonyl-[acyl-carrier protein] => 9-methyl-3-oxo-decanoyl-ACP + acyl carrier protein + Carbon dioxide in the cytosol. 7-methyl-octanoyl-ACPmalonyl-[acyl-carrier-protein] C-acyltransferase (decarboxylating) (EC 2.3.1.41), encoded by Bacillus_cereus_FORC_005__.RAST.CDS.1108 and Bacillus_cereus_FORC_005__.RAST.CDS.1107. MetaNetX MNXR47563.
- 9-methyl-3-oxo-decanoyl-ACP + proton + Nicotinamide adenine dinucleotide phosphate - reduced <=> 9-methyl-3-hydroxy-decanoyl-ACP + Nicotinamide adenine dinucleotide phosphate in the cytosol. 9-methyl-3-oxo-decanoyl-ACPNADP+ oxidoreductase (EC 1.1.1.100), encoded by Bacillus_cereus_FORC_005__.RAST.CDS.976 or Bacillus_cereus_FORC_005__.RAST.CDS.1913 or Bacillus_cereus_FORC_005__.RAST.CDS.3987 or Bacillus_cereus_FORC_005__.RAST.CDS.3818 or Bacillus_cereus_FORC_005__.RAST.CDS.4589 or Bacillus_cereus_FORC_005__.RAST.CDS.2414 or Bacillus_cereus_FORC_005__.RAST.CDS.3518. MetaNetX MNXR27667.
- 9-methyl-3-hydroxy-decanoyl-ACP => 9-methyl-trans-dec-2-enoyl-ACP + Water in the cytosol. 9-methyl-3-hydroxy-decanoyl-ACP hydro-lyase (EC 4.2.1.59), no gene assigned. MetaNetX MNXR27668.
- 9-methyl-trans-dec-2-enoyl-ACP + proton + Nicotinamide adenine dinucleotide - reduced => 9-methyl-decanoyl-ACP + Nicotinamide adenine dinucleotide in the cytosol. 9-methyl-trans-dec-2-enoyl-ACPNAD+ oxidoreductase (A-specific) (EC 1.3.1.9), encoded by Bacillus_cereus_FORC_005__.RAST.CDS.1151. MetaNetX MNXR27715.
- 9-methyl-decanoyl-ACP + proton + Malonyl-[acyl-carrier protein] => 11-methyl-3-oxo-dodecanoyl-ACP + acyl carrier protein + Carbon dioxide in the cytosol. 9-methyl-decanoyl-ACPmalonyl-[acyl-carrier-protein] C-acyltransferase (decarboxylating) (EC 2.3.1.41), encoded by Bacillus_cereus_FORC_005__.RAST.CDS.1108 and Bacillus_cereus_FORC_005__.RAST.CDS.1107. MetaNetX MNXR47564.
- 11-methyl-3-oxo-dodecanoyl-ACP + proton + Nicotinamide adenine dinucleotide phosphate - reduced <=> 11-methyl-3-hydroxy-dodecanoyl-ACP + Nicotinamide adenine dinucleotide phosphate in the cytosol. 11-methyl-3-oxo-dodecanoyl-ACPNADP+ oxidoreductase (EC 1.1.1.100), encoded by Bacillus_cereus_FORC_005__.RAST.CDS.976 or Bacillus_cereus_FORC_005__.RAST.CDS.1913 or Bacillus_cereus_FORC_005__.RAST.CDS.3987 or Bacillus_cereus_FORC_005__.RAST.CDS.3518 or Bacillus_cereus_FORC_005__.RAST.CDS.4589 or Bacillus_cereus_FORC_005__.RAST.CDS.3818 or Bacillus_cereus_FORC_005__.RAST.CDS.2414. MetaNetX MNXR27671.
- 11-methyl-3-hydroxy-dodecanoyl-ACP => 11-methyl-trans-dodec-2-enoyl-ACP + Water in the cytosol. 11-methyl-3-hydroxy-dodecanoyl-ACP hydro-lyase (EC 4.2.1.59), no gene assigned. MetaNetX MNXR27672.
- 11-methyl-trans-dodec-2-enoyl-ACP + proton + Nicotinamide adenine dinucleotide - reduced => 11-methyl-dodecanoyl-ACP + Nicotinamide adenine dinucleotide in the cytosol. 11-methyl-trans-dodec-2-enoyl-ACPNAD+ oxidoreductase (A-specific) (EC 1.3.1.9), encoded by Bacillus_cereus_FORC_005__.RAST.CDS.1151. MetaNetX MNXR27716.
- 11-methyl-dodecanoyl-ACP + proton + Malonyl-[acyl-carrier protein] => 13-methyl-3-oxo-tetra-decanoyl-ACP + acyl carrier protein + Carbon dioxide in the cytosol. 11-methyl-dodecanoyl-ACPmalonyl-[acyl-carrier-protein] C-acyltransferase (decarboxylating) (EC 2.3.1.41), encoded by Bacillus_cereus_FORC_005__.RAST.CDS.1107 and Bacillus_cereus_FORC_005__.RAST.CDS.1108. MetaNetX MNXR47565.
- 13-methyl-3-oxo-tetra-decanoyl-ACP + proton + Nicotinamide adenine dinucleotide phosphate - reduced <=> 13-methyl-3-hydroxy-tetra-decanoyl-ACP + Nicotinamide adenine dinucleotide phosphate in the cytosol. 13-methyl-3-oxo-tetra-decanoyl-ACPNADP+ oxidoreductase (EC 1.1.1.100), encoded by Bacillus_cereus_FORC_005__.RAST.CDS.3987 or Bacillus_cereus_FORC_005__.RAST.CDS.3818 or Bacillus_cereus_FORC_005__.RAST.CDS.4589 or Bacillus_cereus_FORC_005__.RAST.CDS.3518 or Bacillus_cereus_FORC_005__.RAST.CDS.2414 or Bacillus_cereus_FORC_005__.RAST.CDS.1913 or Bacillus_cereus_FORC_005__.RAST.CDS.976. MetaNetX MNXR27675.
- 13-methyl-3-hydroxy-tetra-decanoyl-ACP => 13-methyl-trans-tetra-dec-2-enoyl-ACP + Water in the cytosol. 13-methyl-3-hydroxy-tetra-decanoyl-ACP hydro-lyase (EC 4.2.1.59), no gene assigned. MetaNetX MNXR27676.
- 13-methyl-trans-tetra-dec-2-enoyl-ACP + proton + Nicotinamide adenine dinucleotide - reduced => 13-methyl-tetra-decanoyl-ACP + Nicotinamide adenine dinucleotide in the cytosol. 13-methyl-trans-tetra-dec-2-enoyl-ACPNAD+ oxidoreductase (A-specific) (EC 1.3.1.9), encoded by Bacillus_cereus_FORC_005__.RAST.CDS.1151. MetaNetX MNXR27717.
- 13-methyl-tetra-decanoyl-ACP + proton + Malonyl-[acyl-carrier protein] => 15-methyl-3-oxo-hexa-decanoyl-ACP + acyl carrier protein + Carbon dioxide in the cytosol. 13-methyl-tetra-decanoyl-ACPmalonyl-[acyl-carrier-protein] C-acyltransferase (decarboxylating) (EC 2.3.1.41), encoded by Bacillus_cereus_FORC_005__.RAST.CDS.1108 and Bacillus_cereus_FORC_005__.RAST.CDS.1107. MetaNetX MNXR47566.
- 15-methyl-3-oxo-hexa-decanoyl-ACP + proton + Nicotinamide adenine dinucleotide phosphate - reduced <=> 15-methyl-3-hydroxy-hexa-decanoyl-ACP + Nicotinamide adenine dinucleotide phosphate in the cytosol. 15-methyl-3-oxo-hexa-decanoyl-ACPNADP+ oxidoreductase (EC 1.1.1.100), encoded by Bacillus_cereus_FORC_005__.RAST.CDS.976 or Bacillus_cereus_FORC_005__.RAST.CDS.1913 or Bacillus_cereus_FORC_005__.RAST.CDS.3987 or Bacillus_cereus_FORC_005__.RAST.CDS.4589 or Bacillus_cereus_FORC_005__.RAST.CDS.2414 or Bacillus_cereus_FORC_005__.RAST.CDS.3818 or Bacillus_cereus_FORC_005__.RAST.CDS.3518. MetaNetX MNXR27679.
- 15-methyl-3-hydroxy-hexa-decanoyl-ACP => 15-methyl-trans-hexa-dec-2-enoyl-ACP + Water in the cytosol. 15-methyl-3-hydroxy-hexa-decanoyl-ACP hydro-lyase (EC 4.2.1.59), no gene assigned. MetaNetX MNXR27680.
- 15-methyl-trans-hexa-dec-2-enoyl-ACP + proton + Nicotinamide adenine dinucleotide - reduced => 15-methyl-hexa-decanoyl-ACP + Nicotinamide adenine dinucleotide in the cytosol. 15-methyl-trans-hexa-dec-2-enoyl-ACPNAD+ oxidoreductase (A-specific) (EC 1.3.1.9), encoded by Bacillus_cereus_FORC_005__.RAST.CDS.1151. MetaNetX MNXR27718.
- 2-methylbutanoyl-ACP,2-methylbutyryl-ACP + proton + Malonyl-[acyl-carrier protein] => 4-methyl-3-oxo-hexanoyl-ACP + acyl carrier protein + Carbon dioxide in the cytosol. 4-methyl-3-oxo-hexanoyl-ACPmalonyl-[acyl-carrier-protein] C-acyltransferase (decarboxylating) (EC 2.3.1.41), encoded by Bacillus_cereus_FORC_005__.RAST.CDS.1107 and Bacillus_cereus_FORC_005__.RAST.CDS.1108. MetaNetX MNXR47554.
- 4-methyl-3-oxo-hexanoyl-ACP + proton + Nicotinamide adenine dinucleotide phosphate - reduced <=> 4-methyl-3-hydroxy-hexanoyl-ACP + Nicotinamide adenine dinucleotide phosphate in the cytosol. 4-methyl-3-oxo-hexanoyl-ACPNADP+ oxidoreductase (EC 1.1.1.100), encoded by Bacillus_cereus_FORC_005__.RAST.CDS.976 or Bacillus_cereus_FORC_005__.RAST.CDS.1913 or Bacillus_cereus_FORC_005__.RAST.CDS.3987 or Bacillus_cereus_FORC_005__.RAST.CDS.4589 or Bacillus_cereus_FORC_005__.RAST.CDS.2414 or Bacillus_cereus_FORC_005__.RAST.CDS.3818 or Bacillus_cereus_FORC_005__.RAST.CDS.3518. MetaNetX MNXR27634.
- 4-methyl-3-hydroxy-hexanoyl-ACP => 4-methyl-trans-hex-2-enoyl-ACP + Water in the cytosol. 4-methyl-3-hydroxy-hexanoyl-ACP hydro-lyase (EC 4.2.1.59), no gene assigned. MetaNetX MNXR27635.
- 4-methyl-trans-hex-2-enoyl-ACP + proton + Nicotinamide adenine dinucleotide - reduced => 4-methyl-hexanoyl-ACP + Nicotinamide adenine dinucleotide in the cytosol. 4-methyl-trans-hex-2-enoyl-ACPNAD+ oxidoreductase (A-specific) (EC 1.3.1.9), encoded by Bacillus_cereus_FORC_005__.RAST.CDS.1151. MetaNetX MNXR27707.
- 4-methyl-hexanoyl-ACP + proton + Malonyl-[acyl-carrier protein] => 6-methyl-3-oxo-octanoyl-ACP + acyl carrier protein + Carbon dioxide in the cytosol. 4-methyl-hexanoyl-ACPmalonyl-[acyl-carrier-protein] C-acyltransferase (decarboxylating) (EC 2.3.1.41), encoded by Bacillus_cereus_FORC_005__.RAST.CDS.1107 and Bacillus_cereus_FORC_005__.RAST.CDS.1108. MetaNetX MNXR47555.
- 6-methyl-3-oxo-octanoyl-ACP + proton + Nicotinamide adenine dinucleotide phosphate - reduced <=> 6-methyl-3-hydroxy-octanoyl-ACP + Nicotinamide adenine dinucleotide phosphate in the cytosol. 6-methyl-3-oxo-octanoyl-ACPNADP+ oxidoreductase (EC 1.1.1.100), encoded by Bacillus_cereus_FORC_005__.RAST.CDS.3987 or Bacillus_cereus_FORC_005__.RAST.CDS.4589 or Bacillus_cereus_FORC_005__.RAST.CDS.3818 or Bacillus_cereus_FORC_005__.RAST.CDS.3518 or Bacillus_cereus_FORC_005__.RAST.CDS.2414 or Bacillus_cereus_FORC_005__.RAST.CDS.976 or Bacillus_cereus_FORC_005__.RAST.CDS.1913. MetaNetX MNXR27638.
- 6-methyl-3-hydroxy-octanoyl-ACP => 6-methyl-trans-oct-2-enoyl-ACP + Water in the cytosol. 6-methyl-3-hydroxy-octanoyl-ACP hydro-lyase (EC 4.2.1.59), no gene assigned. MetaNetX MNXR27639.
- 6-methyl-trans-oct-2-enoyl-ACP + proton + Nicotinamide adenine dinucleotide - reduced => 6-methyl-octanoyl-ACP + Nicotinamide adenine dinucleotide in the cytosol. 6-methyl-trans-oct-2-enoyl-ACPNAD+ oxidoreductase (A-specific) (EC 1.3.1.9), encoded by Bacillus_cereus_FORC_005__.RAST.CDS.1151. MetaNetX MNXR27708.
- 6-methyl-octanoyl-ACP + proton + Malonyl-[acyl-carrier protein] => 8-methyl-3-oxo-decanoyl-ACP + acyl carrier protein + Carbon dioxide in the cytosol. 6-methyl-octanoyl-ACPmalonyl-[acyl-carrier-protein] C-acyltransferase (decarboxylating) (EC 2.3.1.41), encoded by Bacillus_cereus_FORC_005__.RAST.CDS.1107 and Bacillus_cereus_FORC_005__.RAST.CDS.1108. MetaNetX MNXR47556.
- 8-methyl-3-oxo-decanoyl-ACP + proton + Nicotinamide adenine dinucleotide phosphate - reduced <=> 8-methyl-3-hydroxy-decanoyl-ACP + Nicotinamide adenine dinucleotide phosphate in the cytosol. 8-methyl-3-oxo-decanoyl-ACPNADP+ oxidoreductase (EC 1.1.1.100), encoded by Bacillus_cereus_FORC_005__.RAST.CDS.3518 or Bacillus_cereus_FORC_005__.RAST.CDS.4589 or Bacillus_cereus_FORC_005__.RAST.CDS.3818 or Bacillus_cereus_FORC_005__.RAST.CDS.2414 or Bacillus_cereus_FORC_005__.RAST.CDS.3987 or Bacillus_cereus_FORC_005__.RAST.CDS.1913 or Bacillus_cereus_FORC_005__.RAST.CDS.976. MetaNetX MNXR27642.
- 8-methyl-3-hydroxy-decanoyl-ACP => 8-methyl-trans-dec-2-enoyl-ACP + Water in the cytosol. 8-methyl-3-hydroxy-decanoyl-ACP hydro-lyase (EC 4.2.1.59), no gene assigned. MetaNetX MNXR27643.
- 8-methyl-trans-dec-2-enoyl-ACP + proton + Nicotinamide adenine dinucleotide - reduced => 8-methyl-decanoyl-ACP + Nicotinamide adenine dinucleotide in the cytosol. 8-methyl-trans-dec-2-enoyl-ACPNAD+ oxidoreductase (A-specific) (EC 1.3.1.9), encoded by Bacillus_cereus_FORC_005__.RAST.CDS.1151. MetaNetX MNXR27709.
- 8-methyl-decanoyl-ACP + proton + Malonyl-[acyl-carrier protein] => 10-methyl-3-oxo-dodecanoyl-ACP + acyl carrier protein + Carbon dioxide in the cytosol. 8-methyl-decanoyl-ACPmalonyl-[acyl-carrier-protein] C-acyltransferase (decarboxylating) (EC 2.3.1.41), encoded by Bacillus_cereus_FORC_005__.RAST.CDS.1107 and Bacillus_cereus_FORC_005__.RAST.CDS.1108. MetaNetX MNXR47557.
- 10-methyl-3-oxo-dodecanoyl-ACP + proton + Nicotinamide adenine dinucleotide phosphate - reduced <=> 10-methyl-3-hydroxy-dodecanoyl-ACP + Nicotinamide adenine dinucleotide phosphate in the cytosol. 10-methyl-3-oxo-dodecanoyl-ACPNADP+ oxidoreductase (EC 1.1.1.100), encoded by Bacillus_cereus_FORC_005__.RAST.CDS.3987 or Bacillus_cereus_FORC_005__.RAST.CDS.3518 or Bacillus_cereus_FORC_005__.RAST.CDS.4589 or Bacillus_cereus_FORC_005__.RAST.CDS.3818 or Bacillus_cereus_FORC_005__.RAST.CDS.2414 or Bacillus_cereus_FORC_005__.RAST.CDS.976 or Bacillus_cereus_FORC_005__.RAST.CDS.1913. MetaNetX MNXR27646.
- 10-methyl-3-hydroxy-dodecanoyl-ACP => 10-methyl-trans-dodec-2-enoyl-ACP + Water in the cytosol. 10-methyl-3-hydroxy-dodecanoyl-ACP hydro-lyase (EC 4.2.1.59), no gene assigned. MetaNetX MNXR27647.
- 10-methyl-trans-dodec-2-enoyl-ACP + proton + Nicotinamide adenine dinucleotide - reduced => 10-methyl-dodecanoyl-ACP + Nicotinamide adenine dinucleotide in the cytosol. 10-methyl-trans-dodec-2-enoyl-ACPNAD+ oxidoreductase (A-specific) (EC 1.3.1.9), encoded by Bacillus_cereus_FORC_005__.RAST.CDS.1151. MetaNetX MNXR27710.
- 10-methyl-dodecanoyl-ACP + proton + Malonyl-[acyl-carrier protein] => 12-methyl-3-oxo-tetra-decanoyl-ACP + acyl carrier protein + Carbon dioxide in the cytosol. 10-methyl-dodecanoyl-ACPmalonyl-[acyl-carrier-protein] C-acyltransferase (decarboxylating) (EC 2.3.1.41), encoded by Bacillus_cereus_FORC_005__.RAST.CDS.1108 and Bacillus_cereus_FORC_005__.RAST.CDS.1107. MetaNetX MNXR47558.
- 12-methyl-3-oxo-tetra-decanoyl-ACP + proton + Nicotinamide adenine dinucleotide phosphate - reduced <=> 12-methyl-3-hydroxy-tetra-decanoyl-ACP + Nicotinamide adenine dinucleotide phosphate in the cytosol. 12-methyl-3-oxo-tetra-decanoyl-ACPNADP+ oxidoreductase (EC 1.1.1.100), encoded by Bacillus_cereus_FORC_005__.RAST.CDS.3987 or Bacillus_cereus_FORC_005__.RAST.CDS.4589 or Bacillus_cereus_FORC_005__.RAST.CDS.3818 or Bacillus_cereus_FORC_005__.RAST.CDS.3518 or Bacillus_cereus_FORC_005__.RAST.CDS.2414 or Bacillus_cereus_FORC_005__.RAST.CDS.976 or Bacillus_cereus_FORC_005__.RAST.CDS.1913. MetaNetX MNXR27650.
- 12-methyl-3-hydroxy-tetra-decanoyl-ACP => 12-methyl-trans-tetra-dec-2-enoyl-ACP + Water in the cytosol. 12-methyl-3-hydroxy-tetra-decanoyl-ACP hydro-lyase (EC 4.2.1.59), no gene assigned. MetaNetX MNXR27651.
- 12-methyl-trans-tetra-dec-2-enoyl-ACP + proton + Nicotinamide adenine dinucleotide - reduced => 12-methyl-tetra-decanoyl-ACP + Nicotinamide adenine dinucleotide in the cytosol. 12-methyl-trans-tetra-dec-2-enoyl-ACPNAD+ oxidoreductase (A-specific) (EC 1.3.1.9), encoded by Bacillus_cereus_FORC_005__.RAST.CDS.1151. MetaNetX MNXR27711.
- 12-methyl-tetra-decanoyl-ACP + proton + Malonyl-[acyl-carrier protein] => 14-methyl-3-oxo-hexa-decanoyl-ACP + acyl carrier protein + Carbon dioxide in the cytosol. 12-methyl-tetra-decanoyl-ACPmalonyl-[acyl-carrier-protein] C-acyltransferase (decarboxylating) (EC 2.3.1.41), encoded by Bacillus_cereus_FORC_005__.RAST.CDS.1108 and Bacillus_cereus_FORC_005__.RAST.CDS.1107. MetaNetX MNXR47559.
- 14-methyl-3-oxo-hexa-decanoyl-ACP + proton + Nicotinamide adenine dinucleotide phosphate - reduced <=> 14-methyl-3-hydroxy-hexa-decanoyl-ACP + Nicotinamide adenine dinucleotide phosphate in the cytosol. 14-methyl-3-oxo-hexa-decanoyl-ACPNADP+ oxidoreductase (EC 1.1.1.100), encoded by Bacillus_cereus_FORC_005__.RAST.CDS.3818 or Bacillus_cereus_FORC_005__.RAST.CDS.4589 or Bacillus_cereus_FORC_005__.RAST.CDS.2414 or Bacillus_cereus_FORC_005__.RAST.CDS.3518 or Bacillus_cereus_FORC_005__.RAST.CDS.3987 or Bacillus_cereus_FORC_005__.RAST.CDS.976 or Bacillus_cereus_FORC_005__.RAST.CDS.1913. MetaNetX MNXR27654.
- 14-methyl-3-hydroxy-hexa-decanoyl-ACP => 14-methyl-trans-hexa-dec-2-enoyl-ACP + Water in the cytosol. 14-methyl-3-hydroxy-hexa-decanoyl-ACP hydro-lyase (EC 4.2.1.59), no gene assigned. MetaNetX MNXR27655.
- 14-methyl-trans-hexa-dec-2-enoyl-ACP + proton + Nicotinamide adenine dinucleotide - reduced => 14-methyl-hexa-decanoyl-ACP + Nicotinamide adenine dinucleotide in the cytosol. 14-methyl-trans-hexa-dec-2-enoyl-ACPNAD+ oxidoreductase (A-specific) (EC 1.3.1.9), encoded by Bacillus_cereus_FORC_005__.RAST.CDS.1151. MetaNetX MNXR27712.
- 10-methyl-trans-undec-2-enoyl-ACP + proton + Nicotinamide adenine dinucleotide - reduced => 10-methyl-undecanoyl-ACP + Nicotinamide adenine dinucleotide in the cytosol. 10-methyl-trans-undec-2-enoyl-ACPNAD+ oxidoreductase (A-specific) (EC 1.3.1.9), encoded by Bacillus_cereus_FORC_005__.RAST.CDS.1151. MetaNetX MNXR27722.
- 10-methyl-undecanoyl-ACP + proton + Malonyl-[acyl-carrier protein] => 12-methyl-3-oxo-tridecanoyl-ACP + acyl carrier protein + Carbon dioxide in the cytosol. 10-methyl-undecanoyl-ACPmalonyl-[acyl-carrier-protein] C-acyltransferase (decarboxylating) (EC 2.3.1.41), encoded by Bacillus_cereus_FORC_005__.RAST.CDS.1108 and Bacillus_cereus_FORC_005__.RAST.CDS.1107. MetaNetX MNXR47572.
- 12-methyl-3-oxo-tridecanoyl-ACP + proton + Nicotinamide adenine dinucleotide phosphate - reduced <=> 12-methyl-3-hydroxy-tridecanoyl-ACP + Nicotinamide adenine dinucleotide phosphate in the cytosol. 12-methyl-3-oxo-tridecanoyl-ACPNADP+ oxidoreductase (EC 1.1.1.100), encoded by Bacillus_cereus_FORC_005__.RAST.CDS.4589 or Bacillus_cereus_FORC_005__.RAST.CDS.3818 or Bacillus_cereus_FORC_005__.RAST.CDS.3518 or Bacillus_cereus_FORC_005__.RAST.CDS.2414 or Bacillus_cereus_FORC_005__.RAST.CDS.3987 or Bacillus_cereus_FORC_005__.RAST.CDS.1913 or Bacillus_cereus_FORC_005__.RAST.CDS.976. MetaNetX MNXR27700.
- 12-methyl-trans-tridec-2-enoyl-ACP + proton + Nicotinamide adenine dinucleotide - reduced => 12-methyl-tridecanoyl-ACP + Nicotinamide adenine dinucleotide in the cytosol. 12-methyl-trans-tridec-2-enoyl-ACPNAD+ oxidoreductase (A-specific) (EC 1.3.1.9), encoded by Bacillus_cereus_FORC_005__.RAST.CDS.1151. MetaNetX MNXR27723.
- 12-methyl-tridecanoyl-ACP + proton + Malonyl-[acyl-carrier protein] => 14-methyl-3-oxo-pentadecanoyl-ACP + acyl carrier protein + Carbon dioxide in the cytosol. 12-methyl-tridecanoyl-ACPmalonyl-[acyl-carrier-protein] C-acyltransferase (decarboxylating) (EC 2.3.1.41), encoded by Bacillus_cereus_FORC_005__.RAST.CDS.1107 and Bacillus_cereus_FORC_005__.RAST.CDS.1108. MetaNetX MNXR47573.
- 14-methyl-3-oxo-pentadecanoyl-ACP + proton + Nicotinamide adenine dinucleotide phosphate - reduced <=> 14-methyl-3-hydroxy-pentadecanoyl-ACP + Nicotinamide adenine dinucleotide phosphate in the cytosol. 14-methyl-3-oxo-pentadecanoyl-ACPNADP+ oxidoreductase (EC 1.1.1.100), encoded by Bacillus_cereus_FORC_005__.RAST.CDS.976 or Bacillus_cereus_FORC_005__.RAST.CDS.1913 or Bacillus_cereus_FORC_005__.RAST.CDS.4589 or Bacillus_cereus_FORC_005__.RAST.CDS.2414 or Bacillus_cereus_FORC_005__.RAST.CDS.3818 or Bacillus_cereus_FORC_005__.RAST.CDS.3518 or Bacillus_cereus_FORC_005__.RAST.CDS.3987. MetaNetX MNXR27704.
- 14-methyl-trans-pentadec-2-enoyl-ACP + proton + Nicotinamide adenine dinucleotide - reduced => 14-methyl-pentadecanoyl-ACP + Nicotinamide adenine dinucleotide in the cytosol. 14-methyl-trans-pentadec-2-enoyl-ACPNAD+ oxidoreductase (A-specific) (EC 1.3.1.9), encoded by Bacillus_cereus_FORC_005__.RAST.CDS.1151. MetaNetX MNXR27724.
- 4-methyl-trans-pent-2-enoyl-ACP + proton + Nicotinamide adenine dinucleotide - reduced => 4-methyl-pentanoyl-ACP + Nicotinamide adenine dinucleotide in the cytosol. 4-methyl-trans-pent-2-enoyl-ACPNAD+ oxidoreductase (A-specific) (EC 1.3.1.9), encoded by Bacillus_cereus_FORC_005__.RAST.CDS.1151. MetaNetX MNXR27719.
- 4-methyl-pentanoyl-ACP + proton + Malonyl-[acyl-carrier protein] => 6-methyl-3-oxo-heptanoyl-ACP + acyl carrier protein + Carbon dioxide in the cytosol. 4-methyl-pentanoyl-ACPmalonyl-[acyl-carrier-protein] C-acyltransferase (decarboxylating) (EC 2.3.1.41), encoded by Bacillus_cereus_FORC_005__.RAST.CDS.1107 and Bacillus_cereus_FORC_005__.RAST.CDS.1108. MetaNetX MNXR47569.
- 6-methyl-3-oxo-heptanoyl-ACP + proton + Nicotinamide adenine dinucleotide phosphate - reduced <=> 6-methyl-3-hydroxy-heptanoyl-ACP + Nicotinamide adenine dinucleotide phosphate in the cytosol. 6-methyl-3-oxo-heptanoyl-ACPNADP+ oxidoreductase (EC 1.1.1.100), encoded by Bacillus_cereus_FORC_005__.RAST.CDS.3518 or Bacillus_cereus_FORC_005__.RAST.CDS.4589 or Bacillus_cereus_FORC_005__.RAST.CDS.3818 or Bacillus_cereus_FORC_005__.RAST.CDS.2414 or Bacillus_cereus_FORC_005__.RAST.CDS.3987 or Bacillus_cereus_FORC_005__.RAST.CDS.976 or Bacillus_cereus_FORC_005__.RAST.CDS.1913. MetaNetX MNXR27688.
- 6-methyl-trans-hept-2-enoyl-ACP + proton + Nicotinamide adenine dinucleotide - reduced => 6-methyl-heptanoyl-ACP + Nicotinamide adenine dinucleotide in the cytosol. 6-methyl-trans-hept-2-enoyl-ACPNAD+ oxidoreductase (A-specific) (EC 1.3.1.9), encoded by Bacillus_cereus_FORC_005__.RAST.CDS.1151. MetaNetX MNXR27720.
- 6-methyl-heptanoyl-ACP + proton + Malonyl-[acyl-carrier protein] => 8-methyl-3-oxo-nonanoyl-ACP + acyl carrier protein + Carbon dioxide in the cytosol. 6-methyl-heptanoyl-ACPmalonyl-[acyl-carrier-protein] C-acyltransferase (decarboxylating) (EC 2.3.1.41), encoded by Bacillus_cereus_FORC_005__.RAST.CDS.1107 and Bacillus_cereus_FORC_005__.RAST.CDS.1108. MetaNetX MNXR47570.
- 8-methyl-3-oxo-nonanoyl-ACP + proton + Nicotinamide adenine dinucleotide phosphate - reduced <=> 8-methyl-3-hydroxy-nonanoyl-ACP + Nicotinamide adenine dinucleotide phosphate in the cytosol. 8-methyl-3-oxo-nonanoyl-ACPNADP+ oxidoreductase (EC 1.1.1.100), encoded by Bacillus_cereus_FORC_005__.RAST.CDS.976 or Bacillus_cereus_FORC_005__.RAST.CDS.1913 or Bacillus_cereus_FORC_005__.RAST.CDS.3987 or Bacillus_cereus_FORC_005__.RAST.CDS.4589 or Bacillus_cereus_FORC_005__.RAST.CDS.3818 or Bacillus_cereus_FORC_005__.RAST.CDS.3518 or Bacillus_cereus_FORC_005__.RAST.CDS.2414. MetaNetX MNXR27692.

Subsystem: Fatty acid synthesis